Organism: Pseudoxanthomonas spadix BD-a59, genome GCF_000233915.3 (Gammaproteobacteria); 2 of 11 orthologous groups of one pathway present.

- ThiE, Thiamine monophosphate synthase (COG0352; EC 2.5.1.3): DSC_RS02395 (WP_014159524.1, 208 aa), DSC_RS02430 (WP_014159531.1, 324 aa)
  (1) 2-[(2R,5Z)-2-carboxy-4-methylthiazol-5(2H)-ylidene]ethyl phosphate + 4-amino-2-methyl-5-(diphosphooxymethyl)pyrimidine + 2 H(+) = thiamine phosphate + CO2 + diphosphate. (2) 2-(2-carboxy-4-methylthiazol-5-yl)ethyl phosphate + 4-amino-2-methyl-5-(diphosphooxymethyl)pyrimidine + 2 H(+) = thiamine phosphate + CO2 + diphosphate. (3) 4-methyl-5-(2-phosphooxyethyl)-thiazole + 4-amino-2-methyl-5-(diphosphooxymethyl)pyrimidine + H(+) = thiamine phosphate + diphosphate
- ThiL, Thiamine monophosphate kinase (COG0611; EC 2.7.4.16): DSC_RS01750 (WP_014159393.1, 326 aa)
  thiamine phosphate + ATP = thiamine diphosphate + ADP
Not found in this genome: ThiC (COG0422), ThiD (COG0351), ThiS (COG2104), ThiI (COG0301), ThiG (COG2022), ThiH (COG1060), ThiM (COG2145), ThiN (COG1564), ThiR (COG1992)

Pathway or system: Thiamine biosynthesis.
